Organism: Oryza sativa Kitaake
Source: MapMan bin assignment (PLAZA 5.0)

Genes assigned to this bin (1):
- OsKitaake03g190300

MapMan bin: Chromatin organisation > nucleosome remodeling > SWR1 chromatin remodeling complex > component SWC6
Identifier: 12.4.4.3
Parent bin: Chromatin organisation > nucleosome remodeling > SWR1 chromatin remodeling complex
